A KEGG organism pathway
Organism: Pectobacterium cacticida (Prokaryotes > Bacteria > Enterobacteria > Pectobacterium)
Genes are placed on KEGG's reference pathway by orthology. The organism may not use every step.

[Reaction sequence 1 (genes listed for only part of it)]
1) D-Glyceraldehyde 3-phosphate + Pyruvate <=> 1-Deoxy-D-xylulose 5-phosphate. Pyruvate + D-Glyceraldehyde 3-phosphate <=> 1-Deoxy-D-xylulose 5-phosphate + CO2 (R05636, EC 2.2.1.7). Catalysed by 1-deoxy-D-xylulose-5-phosphate synthase: dxs (OI450_04505).
2) 1-Deoxy-D-xylulose 5-phosphate => 2-C-Methyl-D-erythritol 4-phosphate. 2-C-Methyl-D-erythritol 4-phosphate + NADP+ <=> 1-Deoxy-D-xylulose 5-phosphate + NADPH + H+ (R05688, EC 1.1.1.267). Catalysed by 1-deoxy-D-xylulose-5-phosphate reductoisomerase: ispC (OI450_04135).
3) 2-C-Methyl-D-erythritol 4-phosphate => 4-(Cytidine 5'-diphospho)-2-C-methyl-D-erythritol. 2-C-Methyl-D-erythritol 4-phosphate + CTP <=> 4-(Cytidine 5'-diphospho)-2-C-methyl-D-erythritol + Diphosphate (R05633, EC 2.7.7.60). Catalysed by 2-C-methyl-D-erythritol 4-phosphate cytidylyltransferase: ispD (OI450_13725).
4) 4-(Cytidine 5'-diphospho)-2-C-methyl-D-erythritol => 2-Phospho-4-(cytidine 5'-diphospho)-2-C-methyl-D-erythritol. 4-(Cytidine 5'-diphospho)-2-C-methyl-D-erythritol + ATP <=> 2-Phospho-4-(cytidine 5'-diphospho)-2-C-methyl-D-erythritol + ADP (R05634, EC 2.7.1.148). Catalysed by 4-diphosphocytidyl-2-C-methyl-D-erythritol kinase: ispE (OI450_09300).
5) 2-Phospho-4-(cytidine 5'-diphospho)-2-C-methyl-D-erythritol => 2-C-Methyl-D-erythritol 2,4-cyclodiphosphate. 2-Phospho-4-(cytidine 5'-diphospho)-2-C-methyl-D-erythritol <=> 2-C-Methyl-D-erythritol 2,4-cyclodiphosphate + CMP (R05637, EC 4.6.1.12). Catalysed by 2-C-methyl-D-erythritol 2,4-cyclodiphosphate synthase: ispF (OI450_13720).
6) 2-C-Methyl-D-erythritol 2,4-cyclodiphosphate => 1-Hydroxy-2-methyl-2-butenyl 4-diphosphate. 2-C-Methyl-D-erythritol 2,4-cyclodiphosphate + 2 Reduced ferredoxin <=> 1-Hydroxy-2-methyl-2-butenyl 4-diphosphate + H2O + 2 Oxidized ferredoxin (R08689, EC 1.17.7.1). Catalysed by (E)-4-hydroxy-3-methylbut-2-enyl-diphosphate synthase: ispG (OI450_13035). Alternatively: 1-Hydroxy-2-methyl-2-butenyl 4-diphosphate + H2O + Oxidized flavodoxin <=> 2-C-Methyl-D-erythritol 2,4-cyclodiphosphate + Reduced flavodoxin (R10859, EC 1.17.7.3). Catalysed by (E)-4-hydroxy-3-methylbut-2-enyl-diphosphate synthase: ispG.
7) 1-Hydroxy-2-methyl-2-butenyl 4-diphosphate => Isopentenyl diphosphate. 1-Hydroxy-2-methyl-2-butenyl 4-diphosphate + 2 Reduced ferredoxin + 2 H+ <=> Isopentenyl diphosphate + 2 Oxidized ferredoxin + H2O (R05884, EC 1.17.7.4). Catalysed by 4-hydroxy-3-methylbut-2-en-1-yl diphosphate reductase: ispH (OI450_15250).
8) Isopentenyl diphosphate <=> Dimethylallyl diphosphate. Reaction R01123. No gene is listed for this step.

[Reaction sequence 2 (genes listed for only part of it)]
1) Dimethylallyl diphosphate + Isopentenyl diphosphate => Geranyl diphosphate. Dimethylallyl diphosphate + Isopentenyl diphosphate <=> Diphosphate + Geranyl diphosphate (R01658, EC 2.5.1.1). Catalysed by farnesyl diphosphate synthase: ispA (OI450_04510).
2) Geranyl diphosphate + Isopentenyl diphosphate => trans,trans-Farnesyl diphosphate. Geranyl diphosphate + Isopentenyl diphosphate <=> Diphosphate + trans,trans-Farnesyl diphosphate (R02003, EC 2.5.1.10). Catalysed by farnesyl diphosphate synthase: ispA.
3) trans,trans-Farnesyl diphosphate + Isopentenyl diphosphate => Geranylgeranyl diphosphate. Reaction R02061. No gene is listed for this step.

[Further reactions]
* Acetyl-CoA <=> Acetoacetyl-CoA. 2 Acetyl-CoA <=> CoA + Acetoacetyl-CoA (R00238, EC 2.3.1.9). Catalysed by acetyl-CoA C-acetyltransferase: OI450_05115.
* trans-Anhydromevalonate 5-phosphate => Isopentenyl phosphate. trans-Anhydromevalonate 5-phosphate <=> Isopentenyl phosphate + CO2 (R12895, EC 4.1.1.126). Catalysed by flavin prenyltransferase: OI450_11945.
* 1-Hydroxy-2-methyl-2-butenyl 4-diphosphate => Dimethylallyl diphosphate. Dimethylallyl diphosphate + 2 Oxidized ferredoxin + H2O <=> 1-Hydroxy-2-methyl-2-butenyl 4-diphosphate + 2 Reduced ferredoxin + 2 H+ (R08210, EC 1.17.7.4). Catalysed by 4-hydroxy-3-methylbut-2-en-1-yl diphosphate reductase: ispH.
* trans,trans-Farnesyl diphosphate => di-trans,poly-cis-Undecaprenyl diphosphate. trans,trans-Farnesyl diphosphate + 8 Isopentenyl diphosphate <=> di-trans,poly-cis-Undecaprenyl diphosphate + 8 Diphosphate (R06447, EC 2.5.1.31). Catalysed by undecaprenyl diphosphate synthase: ispU (OI450_04140).
* trans,trans-Farnesyl diphosphate => all-trans-Octaprenyl diphosphate. trans,trans-Farnesyl diphosphate + 5 Isopentenyl diphosphate <=> all-trans-Octaprenyl diphosphate + 5 Diphosphate (R09248, EC 2.5.1.90). Catalysed by octaprenyl-diphosphate synthase: ispB (OI450_03255).

Name of this pathway: Terpenoid backbone biosynthesis - Pectobacterium cacticida
KEGG pathway pcac00900
Class: Metabolism > Metabolism of terpenoids and polyketides
